EMBL GEMs Rhodopirellula islandica K833: Membrane bioenergetics
Organism: Rhodopirellula islandica K833
3 reactions and 1 gene.
The model file names no subsystems; reactions are grouped by the subsystem or pathway that their identifiers have in BiGG, VMH, KEGG or MetaCyc, so a group may be only a fragment of its pathway.

1. FMN reductase  NADPH dependent (FMNRy)
   FMN + H+ + NADPH → NADP+ + Flavin mononucleotide reduced  (cytosol)

2. Menaquinol oxidase  71 protons (CYTB_B2)
   2 H+ [cytosol] + 0.5 O2 [cytosol] + Menaquinol 7 [cytosol] → H2O [cytosol] + 2 H+ [extracellular space] + Menaquinone 7 [cytosol]

3. NADH dehydrogenase  Menaquinone 7  no proton (NADH4)
   H+ + NADH + Menaquinone 7 → NAD+ + Menaquinol 7  (cytosol)
   Genes: WP_047813835.1